ammonium transport

Organism: Vitis vinifera
Source: GrapeCyc enzyme list, placed on PMN pathways by enzyme name (computationally predicted pathway/genome database)

Steps:
1. ammonium [out] => ammonium [in] (RXN-9615)
   enzyme: ammonium transporter, encoded by Vitvi07g01977, Vitvi07g01981, Vitvi04g00449, Vitvi14g00469, Vitvi05g00873, Vitvi00g04848, Vitvi07g00065

Genes (7): Vitvi07g01977, Vitvi07g01981, Vitvi04g00449, Vitvi14g00469, Vitvi05g00873, Vitvi00g04848, Vitvi07g00065

Identifier: PWY-5986
Pathway class: Nitrogen Compound Metabolism; Transport
Evidence in the reference record: experimental
References: PMID 17026539

Summary (from the reference record of this pathway):
Ammonium transport is necessary to transport ammonium from the soil into the root plasma. They play a role in making available ammonium for several metabolic processes, like the conversion of glycine to serine in the photorespiratory nitrogen cycle, deamination of pheylalanine, and degradation of amino acids. The protonated form of ammonium is the one that is available from the soil. It is common in the cytosol, mitochondria, vacoules and in the phloem and xylem of plants. Physiological studies have shown that there are two types of ammonium transporters, HAT and LAT i.e high and low affinity transporters in plants [PMID 1261225]. The expression of these transporters in shoots and roots indicate that they could be involved in intracellular transport within the plant in addition to transporting ammonium from the soil across the root plasma membrane [PMID 14701935]. These are transmembrane proteins belonging to ammonium transporter/methylamine permease/rhesus (AMT/MEP/Rh) protein family, present in all organisms [PMID 17026539].
